Sinorhizobium sp. M103
======================

Carbohydrate-active enzymes of this genome, by CAZy family (locus or protein name [GenBank protein]).
Taxonomy ID: 2976821
Lineage: cellular organisms; Bacteria; Pseudomonadati; Pseudomonadota; Alphaproteobacteria; Hyphomicrobiales; Rhizobiaceae; Sinorhizobium/Ensifer group; Sinorhizobium; unclassified Sinorhizobium
Glycoside Hydrolases (GH) in 42 proteins; GlycosylTransferases (GT) in 64 proteins; Polysaccharide Lyases (PL) in 1 proteins; Carbohydrate Esterases (CE) in 4 proteins; Carbohydrate-Binding Modules (CBM) in 7 proteins

GH1
  N0Q90_17150 [WEJ09771.1]
GH2
  N0Q90_12435 [WEJ11666.1]
GH3
  N0Q90_10205 (NagZ) [WEJ11419.1]
GH4
  N0Q90_27785 [WEJ12439.1]
  N0Q90_27760 [WEJ12437.1]
  N0Q90_26255 [WEJ13504.1]
GH13
  N0Q90_27260 [WEJ13682.1]
  N0Q90_05795 [WEJ11632.1]
GH16
  N0Q90_25400 (ExoK) [WEJ13359.1]
  N0Q90_23110 [WEJ11983.1]
GH20
  N0Q90_25365 [WEJ13354.1]
GH23
  N0Q90_13745 [WEJ09185.1]
  N0Q90_07720 [WEJ11002.1]
  N0Q90_10400 [WEJ11455.1]
GH23+GH23
  N0Q90_13770 [WEJ09190.1]
GH25
  N0Q90_31105 [WEJ12988.1]
  N0Q90_06765 [WEJ10845.1]
  N0Q90_13790 [WEJ09194.1]
GH33
  N0Q90_28540 [WEJ12564.1]
GH43+CBM91
  N0Q90_12370 [WEJ08956.1]
GH51
  N0Q90_24195 [WEJ13157.1]
GH63
  N0Q90_25465 [WEJ13371.1]
GH102
  N0Q90_19305 [WEJ10126.1]
GH103
  N0Q90_13795 [WEJ09195.1]
  N0Q90_03540 [WEJ10308.1]
  N0Q90_19140 [WEJ10103.1]
  N0Q90_16755 [WEJ09705.1]
GH108
  N0Q90_21725 [WEJ11750.1]
  N0Q90_30495 (fragment) [WEJ12899.1]
GH127
  N0Q90_27655 [WEJ12418.1]
GH148
  N0Q90_26435 [WEJ13535.1]
GH154
  N0Q90_30465 [WEJ12895.1]
GH172
  N0Q90_28970 [WEJ12641.1]
GH176
  N0Q90_28420 [WEJ12544.1]
GHnc
  N0Q90_05690 [WEJ10668.1]
  N0Q90_12875 [WEJ09038.1]
  N0Q90_14470 [WEJ09309.1]
GT1
  N0Q90_23705 [WEJ13076.1]
GT2
  N0Q90_30735 (fragment) [WEJ12937.1]
  N0Q90_02250 (NodC) [WEJ08514.1]
  N0Q90_10440 [WEJ11657.1]
  N0Q90_24030 (ExoU) [WEJ13128.1]
  N0Q90_25415 (ExoM) [WEJ13362.1]
  N0Q90_30715 [WEJ12933.1]
  N0Q90_05765 [WEJ10680.1]
  N0Q90_12880 [WEJ09039.1]
  N0Q90_26440 [WEJ13536.1]
  N0Q90_25190 [WEJ13326.1]
  N0Q90_30080 [WEJ12835.1]
  N0Q90_30720 (fragment) [WEJ12934.1]
  N0Q90_29775 [WEJ12788.1]
  N0Q90_25420 (ExoO) [WEJ13363.1]
  N0Q90_27060 [WEJ13647.1]
  N0Q90_25185 [WEJ13325.1]
  N0Q90_25410 (ExoA) [WEJ13361.1]
GT4
  N0Q90_00690 (fragment) [WEJ08658.1]
  N0Q90_29015 [WEJ12650.1]
  N0Q90_00530 (fragment) [WEJ08638.1]
  N0Q90_08535 [WEJ11134.1]
  N0Q90_00685 (fragment) [WEJ08657.1]
  N0Q90_08520 [WEJ11132.1]
  N0Q90_10450 [WEJ11464.1]
  N0Q90_23570 [WEJ13055.1]
  N0Q90_23710 [WEJ13077.1]
  N0Q90_10455 [WEJ11465.1]
  N0Q90_25045 [WEJ13301.1]
  N0Q90_23480 [WEJ13041.1]
  N0Q90_26455 [WEJ13539.1]
  N0Q90_24995 [WEJ13294.1]
  N0Q90_23615 [WEJ13063.1]
  N0Q90_21095 (GlF) (fragment) [WEJ12339.1]
  N0Q90_02360 [WEJ08534.1]
  N0Q90_28425 [WEJ12545.1]
  N0Q90_26450 [WEJ13538.1]
  N0Q90_25030 [WEJ13298.1]
  N0Q90_10445 [WEJ11463.1]
GT4+GH1
  N0Q90_21085 [WEJ12261.1]
GT5
  N0Q90_26860 (GlgA) [WEJ13612.1]
GT8
  N0Q90_16375 [WEJ09638.1]
GT19
  N0Q90_10120 (LpxB) [WEJ11405.1]
GT20
  N0Q90_22915 (OtsA) [WEJ11951.1]
GT35
  N0Q90_16930 [WEJ09732.1]
GT51
  N0Q90_30980 [WEJ12971.1]
  N0Q90_09190 [WEJ11247.1]
  N0Q90_07480 [WEJ10964.1]
  N0Q90_23895 (PbpC) [WEJ13104.1]
  N0Q90_21970 (fragment) [WEJ11790.1]
  N0Q90_03285 [WEJ10265.1]
  N0Q90_18930 (MtgA) [WEJ10067.1]
  N0Q90_21975 (fragment) [WEJ11791.1]
GT73
  N0Q90_30570 [WEJ12911.1]
GT83
  N0Q90_07630 [WEJ10989.1]
GT84+GH189+GH94
  N0Q90_19000 (NdvB) [WEJ10080.1]
GT107
  N0Q90_30760 [WEJ12942.1]
  N0Q90_30705 (fragment) [WEJ12931.1]
GT119
  N0Q90_13690 (FtsW) [WEJ09176.1]
GTnc
  N0Q90_30555 [WEJ12910.1]
  N0Q90_25405 (ExoL) [WEJ13360.1]
  N0Q90_29010 [WEJ12649.1]
  N0Q90_25040 [WEJ13300.1]
  N0Q90_06610 [WEJ10819.1]
PL1
  N0Q90_23550 [WEJ13054.1]
CE4
  N0Q90_25790 (PuuE) [WEJ13429.1]
  N0Q90_23805 (PuuE) [WEJ13090.1]
CE9
  N0Q90_03400 (NagA) [WEJ10284.1]
CE11
  N0Q90_13640 (LpxC) [WEJ09169.1]
CBM48+GH13
  N0Q90_26180 (GlgX) [WEJ13492.1]
  N0Q90_16955 (GlgX) [WEJ09735.1]
CBM50
  N0Q90_16665 [WEJ09689.1]
  N0Q90_07975 [WEJ11041.1]
  N0Q90_19485 (LysM) [WEJ10155.1]
CBM50+CBM50
  N0Q90_10260 [WEJ11430.1]